Lycopene biosynthesis in Chamaesiphon polymorphus CCALA 037

Class: Carotenoid biosynthesis. Proteins placed by automatic annotation (unreviewed entries).

Other members. Genes: pds (C7B77_12515, A0A2T1GFC8)
